Dimethylallyl diphosphate biosynthesis in Pygoscelis adeliae

Class: Isoprenoid biosynthesis. Proteins placed by automatic annotation (unreviewed entries).

Sub-pathway: dimethylallyl diphosphate from isopentenyl diphosphate
Step 1 of 1: isopentenyl-diphosphate Delta-isomerase (EC 5.3.3.2). Genes: AS28_03985 (A0A093NVI0)
  isopentenyl diphosphate = dimethylallyl diphosphate [RHEA:23284]
